CRISPR-Cas system in Candidatus Methanoliparum sp. LAM-1

Genome GCF_020885915.1 (Euryarchaeota); 2 of 46 orthologous groups present.

- Cas4, CRISPR/Cas system-associated exonuclease Cas4, RecB family (COG1468): LPC15_RS00810 (WP_267496951.1, 263 aa)
- Cas6, CRISPR/Cas system endoribonuclease Cas6, RAMP superfamily (COG1583): LPC15_RS00565 (WP_229234768.1, 240 aa)
Not found in this genome: Cas3 (COG1203), Csm5 (COG1332), Cmr4 (COG1336), Csm3 (COG1337), Cas2 (COG1343), Cas10 (COG1353), Cmr1 (COG1367), Csm2 (COG1421), Csx1 (COG1517), Cas1 (COG1518), Csm4 (COG1567), Cmr6 (COG1604), Cas5 (COG1688), Cmr3 (COG1769), Cas7 (COG1857), Cas3 (COG2254), Cmr5 (COG3337), Csa3 (COG3415), Cas9 (COG3513), Cas7 (COG3649), Csm6 (COG4006), Cas4 (COG4343), Cas6a (COG5551), Cas10d (COG5930), Cas12a (COG5931), Cas3f (COG5932), Cas5f (COG5933), Cas6e (COG5934), Cas6f (COG5935), Cas7f (COG5936), Cas8a4 (COG5937), Cas8b1 (COG5938), Cas8b2 (COG5939), Cas8b3 (COG5940), Cas8c (COG5941), Cas8e (COG5942), Cas8f (COG5943), Cas8g1 (COG5944), Csb1gr7 (COG5945), Csb5gr5 (COG5946), Csc1gr5 (COG5947), Csc2gr7 (COG5948), Cse2gr11 (COG5949), Csx10gr5 (COG5950)
